beta-Alanine metabolism - Truepera radiovictrix
KEGG pathway tra00410
Organism: Truepera radiovictrix (Prokaryotes > Bacteria > Deinococcota > Truepera)
Projected from a reference pathway through KEGG orthologs, so not all of it need apply to this organism.
Class: Metabolism > Metabolism of other amino acids

[Pyrimidine degradation, uracil => beta-alanine, thymine => 3-aminoisobutanoate (module M00046, complete in this genome)]
1. Uracil <=> 5,6-Dihydrouracil. 5,6-Dihydrouracil + NAD+ <=> Uracil + NADH + H+ (R00977, EC 1.3.1.1). Catalysed by dihydropyrimidine dehydrogenase (NAD+) subunit PreT: Trad_0918; dihydropyrimidine dehydrogenase (NAD+) subunit PreA: Trad_0920.
2. 5,6-Dihydrouracil <=> 3-Ureidopropionate. 5,6-Dihydrouracil + H2O <=> 3-Ureidopropionate (R02269, EC 3.5.2.2). Catalysed by dihydropyrimidinase: Trad_0921.
3. 3-Ureidopropionate <=> beta-Alanine. 3-Ureidopropionate + H2O <=> beta-Alanine + CO2 + Ammonia (R00905, EC 3.5.1.6). Catalysed by beta-ureidopropionase / N-carbamoyl-L-amino-acid hydrolase: Trad_1204.
4. New starting compound: Thymine => (R)-5,6-Dihydrothymine. (R)-5,6-Dihydrothymine + NAD+ <=> Thymine + NADH + H+ (R11026, EC 1.3.1.1). Catalysed by dihydropyrimidine dehydrogenase (NAD+) subunit PreT: Trad_0918; dihydropyrimidine dehydrogenase (NAD+) subunit PreA: Trad_0920.
5. (R)-5,6-Dihydrothymine => (R)-3-Ureidoisobutyrate. (R)-5,6-Dihydrothymine + H2O <=> (R)-3-Ureidoisobutyrate (R03055, EC 3.5.2.2). Catalysed by dihydropyrimidinase: Trad_0921.
6. (R)-3-Ureidoisobutyrate => (R)-3-Amino-2-methylpropanoate. (R)-3-Ureidoisobutyrate + H2O <=> (R)-3-Amino-2-methylpropanoate + CO2 + Ammonia (R04666, EC 3.5.1.6). Catalysed by beta-ureidopropionase / N-carbamoyl-L-amino-acid hydrolase: Trad_1204.

[Further reactions]
- Propenoyl-CoA <=> 3-Hydroxypropionyl-CoA. 3-Hydroxypropionyl-CoA <=> Propenoyl-CoA + H2O (R03045, EC 4.2.1.17). Catalysed by 3-hydroxyacyl-CoA dehydrogenase / enoyl-CoA hydratase / 3-hydroxybutyryl-CoA epimerase: Trad_2740.
- 3-Oxopropanoate => Acetyl-CoA. 3-Oxopropanoate + CoA + NAD+ <=> Acetyl-CoA + CO2 + NADH + H+ (R00705, EC 1.2.1.18, 1.2.1.27). Catalysed by malonate-semialdehyde dehydrogenase (acetylating) / methylmalonate-semialdehyde dehydrogenase: Trad_1227.
- 3-Oxopropanoate => Acetyl-CoA. 3-Oxopropanoate + CoA + NADP+ <=> Acetyl-CoA + CO2 + NADPH + H+ (R00706, EC 1.2.1.18). Catalysed by malonate-semialdehyde dehydrogenase (acetylating) / methylmalonate-semialdehyde dehydrogenase: Trad_1227.
- beta-Alanine <=> 3-Oxopropanoate. beta-Alanine + 2-Oxoglutarate <=> 3-Oxopropanoate + L-Glutamate (R00908, EC 2.6.1.19). Catalysed by 4-aminobutyrate aminotransferase / (S)-3-amino-2-methylpropionate transaminase / 5-aminovalerate transaminase: Trad_0121, Trad_1097.
- 3-Aminopropanal => beta-Alanine. 3-Aminopropanal + NAD+ + H2O <=> beta-Alanine + NADH + H+ (R00904, EC 1.2.1.3). Catalysed by aldehyde dehydrogenase (NAD+): Trad_0840.
- 4-Aminobutyraldehyde => 4-Aminobutanoate. 4-Aminobutyraldehyde + NAD+ + H2O <=> 4-Aminobutanoate + NADH + H+ (R02549, EC 1.2.1.3). Catalysed by aldehyde dehydrogenase (NAD+): Trad_0840.

[Modules complete in this genome]
- Pyrimidine degradation, uracil => beta-alanine, thymine => 3-aminoisobutanoate (M00046)
